Pathway: Bacterial chemotaxis - Kushneria marisflavi
KEGG pathway kma02030
Organism: Kushneria marisflavi (Prokaryotes > Bacteria > other Gammaproteobacteria > Kushneria)
Genes are placed on KEGG's reference pathway by orthology. The organism may not use every step.
Class: Cellular Processes > Cell motility

Chemotaxis is the process by which cells sense chemical gradients in their environment and then move towards more favorable conditions. In chemotaxis, events at the receptors control autophosphorylation of the CheA histidine kinase, and the phosphohistidine is the substrate for the response regulator CheY, which catalyzes the transfer of the phosphoryl group to a conserved aspartate. The resulting CheY-P can interact with the switch mechanism in the motor. This interaction causes a change in behavior, such as in direction or speed of rotation of flagella.

Interactions and regulation (reference wiring, genes placed by orthology):
  Key: -> activation, -| inhibition, => induced expression, =| repressed expression, --- binding, -+- dissociation, ..> indirect effect, -/- lost interaction, ... state change.
  B9H00_16220 [cheA] -> B9H00_16250 [cheY]; B9H00_16245 [cheB] (phosphorylation)
  B9H00_16245 [cheB] -> B9H00_14360 [mcp] group (B9H00_14360 [mcp], B9H00_03495 [mcp], B9H00_03905 [mcp], B9H00_04445 [mcp], B9H00_05055 [mcp], B9H00_06195 [mcp], B9H00_10735 [mcp], B9H00_06525 [mcp], B9H00_07760 [mcp], B9H00_07765 [mcp], B9H00_07770 [mcp], B9H00_13795 [tsr]); B9H00_16230 [aer] (demethylation, inhibition)
  B9H00_16230 [aer] -> the complex of B9H00_03910 [cheW]/B9H00_16225 [cheW] + B9H00_16220 [cheA]
  B9H00_14360 [mcp] group -> the complex of B9H00_03910 [cheW]/B9H00_16225 [cheW] + B9H00_16220 [cheA]
  B9H00_16250 [cheY] ..> the complex of B9H00_16370 [fliN] + B9H00_16375 [fliM] + B9H00_16405 [fliG]
  the complex of B9H00_16370 [fliN] + B9H00_16375 [fliM] + B9H00_16405 [fliG] ..> the complex of B9H00_16210 [motA]/B9H00_09430 [motA] + B9H00_16215 [motB]/B9H00_09425 [motB]
  B9H00_16240 [cheD] -> B9H00_14360 [mcp] group; B9H00_16230 [aer]
  B9H00_16235 [cheR] -> B9H00_14360 [mcp] group; B9H00_16230 [aer] (methylation, inhibition)
  B9H00_16255 [cheZ] -| B9H00_16250 [cheY] (dephosphorylation)
  B9H00_16370 [fliN] -| B9H00_16250 [cheY] (dephosphorylation)
  D-Ribose -> B9H00_07110 [rbsB]
  Dipeptide -> B9H00_04275 [dppA]
  Serine -> B9H00_13795 [tsr]
  B9H00_13795 [tsr] -> the complex of B9H00_03910 [cheW]/B9H00_16225 [cheW] + B9H00_16220 [cheA]

Genes:
  B9H00_14360: hypothetical protein [K03406]
  B9H00_03495: hypothetical protein [K03406]
  B9H00_03905: chemotaxis protein [K03406]
  B9H00_04445: hypothetical protein [K03406]
  B9H00_05055: chemotaxis protein [K03406]
  B9H00_06195: hypothetical protein [K03406]
  B9H00_10735: hypothetical protein [K03406]
  B9H00_06525: pili assembly chaperone [K03406]
  B9H00_07760: methyl-accepting chemotaxis protein [K03406]
  B9H00_07765: hypothetical protein [K03406]
  B9H00_07770: hypothetical protein [K03406]
  B9H00_13795: methyl-accepting chemotaxis protein [K05874]
  B9H00_16230: hypothetical protein [K03776]
  B9H00_07110: LacI family transcriptional regulator [K10439]
  B9H00_04275: ABC transporter substrate-binding protein [K12368]
  B9H00_16220: chemotaxis protein CheA [K03407; EC 2.7.13.3]
  B9H00_03910: hypothetical protein [K03408]
  B9H00_16225: chemotaxis protein CheW [K03408]
  B9H00_16250: two-component system response regulator [K03413]
  B9H00_16255: protein phosphatase CheZ [K03414]
  B9H00_16245: chemotaxis response regulator protein-glutamate methylesterase [K03412; EC 3.1.1.61, 3.5.1.44]
  B9H00_16240: chemotaxis protein CheD [K03411; EC 3.5.1.44]
  B9H00_16235: chemotaxis protein CheR [K00575; EC 2.1.1.80]
  B9H00_16405: flagellar motor switch protein FliG [K02410]
  B9H00_16375: flagellar motor switch protein FliM [K02416]
  B9H00_16370: flagellar motor switch protein FliN [K02417]
  B9H00_16210: flagellar motor stator protein MotA [K02556]
  B9H00_09430: chemotaxis protein MotA [K02556]
  B9H00_16215: hypothetical protein [K02557]
  B9H00_09425: hypothetical protein [K02557]
